Terpenoid backbone biosynthesis in Lactobacillus paracasei subsp paracasei Lpp46
Subsystem of AGORA2 Lactobacillus paracasei subsp paracasei Lpp46, a genome-scale metabolic model of Lactobacillus paracasei subsp paracasei Lpp46, version 2.01. It holds 9 reactions and 7 genes.
Reactions are grouped by the subsystem they have in other AGORA2 strains.

1. 4-(cytidine 5-diphospho)-2-C-methyl-D-erythritol kinase (CDPMEK), EC 2.7.1.148
   4-(cytidine 5-diphospho)-2-C-methyl-D-erythritol + ATP => 2-phospho-4-(cytidine 5-diphospho)-2-C-methyl-D-erythritol + ADP + proton  (cytoplasm)
   Genes: LPP46_RS02845

2. 1-deoxy-D-xylulose 5-phosphate synthase (DXPS), EC 4.1.3.37
   Glyceraldehyde 3-phosphate + proton + Pyruvate => Carbon dioxide + 1-deoxy-D-xylulose 5-phosphate  (cytoplasm)

3. geranylgeranyltranstransferase (GGTT), EC 2.5.1.81
   2-trans,6-trans,10-trans-geranylgeranyl diphosphate(3-) + Isopentenyl diphosphate => all-trans-Pentaprenyl diphosphate + Diphosphate  (cytoplasm)
   Genes: LPP46_RS03465 or LPP46_RS09720 or LPP46_RS03470

4. trans-pentaprenyltranstransferase (PPTT), EC 2.5.1.90
   Isopentenyl diphosphate + all-trans-Pentaprenyl diphosphate => all-trans-Hexaprenyl diphosphate + Diphosphate  (cytoplasm)
   Genes: LPP46_RS09720 or LPP46_RS03465 or LPP46_RS03470

5. trans-hexaprenyltranstransferase (HEXTT), EC 2.5.1.30
   all-trans-Hexaprenyl diphosphate + Isopentenyl diphosphate => all-trans-Heptaprenyl diphosphate + Diphosphate  (cytoplasm)
   Genes: LPP46_RS03470 and (LPP46_RS03465 or LPP46_RS09720)

6. all-trans-Heptaprenyltransferase (HETT), EC 2.5.1.90
   all-trans-Heptaprenyl diphosphate + Isopentenyl diphosphate => all-trans-Octaprenyl diphosphate + Diphosphate  (cytoplasm)

7. Hexaprenyl-pyrophosphate-synthase (IPFPHS), EC 2.5.1.83
   Farnesyl diphosphate + 3 Isopentenyl diphosphate => all-trans-Hexaprenyl diphosphate + 3 Diphosphate  (cytoplasm)

8. dimethylallyl-diphosphate:leachianone-G 2-dimethylallyltransferase (LCNGDMAT)
   Dimethylallyl diphosphate + Leachianone G <=> Diphosphate + Sophoraflavanone G  (cytoplasm)
   Genes: LPP46_RS07180

9. S-prenyl-L-cysteine:oxygen oxidoreductase (PCYSOR)
   Water + O2 + Prenyl-L-cysteine => L-cysteine + Hydrogen peroxide + Prenal  (cytoplasm)
   Genes: WP_003579100.1 or WP_003565040.1

Genes: LPP46_RS02845, LPP46_RS03465, LPP46_RS09720, LPP46_RS03470, LPP46_RS07180, WP_003579100.1, WP_003565040.1